Lj6g3v2007040 targets
Lotus japonicus, PlantRegMap

Method: promoter motif matches that lie in conserved elements or pass the FunTFBS conservation filter

Targets with a functional binding site (FunTFBS) (397):
Lj0g3v0004979, Lj0g3v0004989, Lj0g3v0010829, Lj0g3v0014299, Lj0g3v0014469, Lj0g3v0015189, Lj0g3v0015199, Lj0g3v0015589, Lj0g3v0016479, Lj0g3v0018969, Lj0g3v0020069, Lj0g3v0034979, Lj0g3v0037179, Lj0g3v0040799, Lj0g3v0041229, Lj0g3v0043349, Lj0g3v0043369, Lj0g3v0047659, Lj0g3v0047669, Lj0g3v0048939, Lj0g3v0049239, Lj0g3v0050469, Lj0g3v0050619, Lj0g3v0059339, Lj0g3v0059749,
Lj0g3v0060639, Lj0g3v0060649, Lj0g3v0061489, Lj0g3v0067179, Lj0g3v0071469, Lj0g3v0072809, Lj0g3v0074219, Lj0g3v0077269, Lj0g3v0079029, Lj0g3v0079239, Lj0g3v0081959, Lj0g3v0082069, Lj0g3v0082609, Lj0g3v0085069, Lj0g3v0085079, Lj0g3v0090529, Lj0g3v0092809, Lj0g3v0093809, Lj0g3v0095589, Lj0g3v0097639, Lj0g3v0101069, Lj0g3v0101539, Lj0g3v0113059, Lj0g3v0113609, Lj0g3v0113689,
Lj0g3v0113699, Lj0g3v0114999, Lj0g3v0116309, Lj0g3v0117149, Lj0g3v0117159, Lj0g3v0122999, Lj0g3v0123009, Lj0g3v0130669, Lj0g3v0133609, Lj0g3v0137319, Lj0g3v0139779, Lj0g3v0141409, Lj0g3v0144449, Lj0g3v0156999, Lj0g3v0158859, Lj0g3v0160199, Lj0g3v0160669, Lj0g3v0163949, Lj0g3v0169149, Lj0g3v0170119, Lj0g3v0172019, Lj0g3v0172549, Lj0g3v0173769, Lj0g3v0176849, Lj0g3v0177609,
Lj0g3v0179829, Lj0g3v0180139, Lj0g3v0185749, Lj0g3v0187649, Lj0g3v0187909, Lj0g3v0193229, Lj0g3v0194359, Lj0g3v0201139, Lj0g3v0201159, Lj0g3v0208309, Lj0g3v0212999, Lj0g3v0219069, Lj0g3v0221169, Lj0g3v0221979, Lj0g3v0224409, Lj0g3v0227459, Lj0g3v0229159, Lj0g3v0229169, Lj0g3v0229239, Lj0g3v0236459, Lj0g3v0236499, Lj0g3v0237169, Lj0g3v0237179, Lj0g3v0237369, Lj0g3v0242549,
Lj0g3v0243669, Lj0g3v0248089, Lj0g3v0250139, Lj0g3v0252289, Lj0g3v0252299, Lj0g3v0258049, Lj0g3v0262629, Lj0g3v0263269, Lj0g3v0264839, Lj0g3v0267039, Lj0g3v0268659, Lj0g3v0268679, Lj0g3v0269089, Lj0g3v0271769, Lj0g3v0275589, Lj0g3v0279199, Lj0g3v0279309, Lj0g3v0281289, Lj0g3v0281969, Lj0g3v0290479, Lj0g3v0302409, Lj0g3v0303629, Lj0g3v0306019, Lj0g3v0313629, Lj0g3v0315729,
Lj0g3v0316139, Lj0g3v0317409, Lj0g3v0319479, Lj0g3v0322019, Lj0g3v0323579, Lj0g3v0323949, Lj0g3v0325369, Lj0g3v0331009, Lj0g3v0331019, Lj0g3v0332219, Lj0g3v0333579, Lj0g3v0339819, Lj0g3v0341099, Lj0g3v0345009, Lj0g3v0345169, Lj0g3v0347519, Lj0g3v0350139, Lj0g3v0350699, Lj0g3v0351589, Lj0g3v0354629, Lj0g3v0355839, Lj0g3v0358749, Lj0g3v0361319, Lj0g3v0361509, Lj0g3v0362449,
Lj0g3v0362869, Lj0g3v0362879, Lj0g3v0364339, Lj1g3v0037710, Lj1g3v0047810, Lj1g3v0128890, Lj1g3v0318540, Lj1g3v0411390, Lj1g3v0411400, Lj1g3v0411410, Lj1g3v0415330, Lj1g3v0465590, Lj1g3v0465600, Lj1g3v0569170, Lj1g3v0841440, Lj1g3v0841450, Lj1g3v0841460, Lj1g3v0841590, Lj1g3v0913050, Lj1g3v0984310, Lj1g3v0984620, Lj1g3v1092570, Lj1g3v1123970, Lj1g3v1207870, Lj1g3v1222700,
Lj1g3v1289040, Lj1g3v1302680, Lj1g3v1376650, Lj1g3v1387020, Lj1g3v1637530, Lj1g3v1788280, Lj1g3v1914950, Lj1g3v2035190, Lj1g3v2067550, Lj1g3v2153420, Lj1g3v2535000, Lj1g3v2535010, Lj1g3v2536130, Lj1g3v2938560, Lj1g3v2940660, Lj1g3v2941870, Lj1g3v3172180, Lj1g3v3172190, Lj1g3v3254660, Lj1g3v3317330, Lj1g3v3381430, Lj1g3v3390130, Lj1g3v3404510, Lj1g3v3445310, Lj1g3v3445320,
Lj1g3v3464960, Lj1g3v3891950, Lj1g3v3891960, Lj1g3v3932480, Lj1g3v3964540, Lj1g3v3975060, Lj1g3v3975120, Lj1g3v3975640, Lj1g3v3975650, Lj1g3v4024040, Lj1g3v4202330, Lj1g3v4202410, Lj1g3v4203420, Lj1g3v4435480, Lj1g3v4435500, Lj1g3v4484100, Lj1g3v4515640, Lj1g3v4692890, Lj1g3v4729140, Lj1g3v4729150, Lj1g3v4835130, Lj1g3v4919990, Lj1g3v4920000, Lj1g3v4955460, Lj1g3v5060420,
Lj2g3v0027980, Lj2g3v0167110, Lj2g3v0276740, Lj2g3v0360370, Lj2g3v0415220, Lj2g3v0415300, Lj2g3v0435600, Lj2g3v0438880, Lj2g3v0621620, Lj2g3v0632170, Lj2g3v0632180, Lj2g3v0632640, Lj2g3v0914630, Lj2g3v0932650, Lj2g3v1012820, Lj2g3v1012830, Lj2g3v1014220, Lj2g3v1014370, Lj2g3v1022120, Lj2g3v1034670.2, Lj2g3v1058110, Lj2g3v1068790, Lj2g3v1378780, Lj2g3v1402730, Lj2g3v1415100,
Lj2g3v1536120, Lj2g3v1550480, Lj2g3v1550490, Lj2g3v1550570, Lj2g3v1925710, Lj2g3v1925720, Lj2g3v1968200, Lj2g3v1984630, Lj2g3v1984640, Lj2g3v1984650, Lj2g3v2016220, Lj2g3v2124920, Lj2g3v2365880, Lj2g3v2400280, Lj2g3v2426070, Lj2g3v2624090, Lj2g3v3222860, Lj2g3v3319060, Lj2g3v3337350, Lj2g3v3337510, Lj2g3v3339330, Lj3g3v0128220, Lj3g3v0424020, Lj3g3v0424030, Lj3g3v0428350,
Lj3g3v0681780, Lj3g3v0741510, Lj3g3v0755040, Lj3g3v0755780, Lj3g3v0797560, Lj3g3v0821470, Lj3g3v0965950, Lj3g3v1101630, Lj3g3v1238850, Lj3g3v1340280, Lj3g3v1393570, Lj3g3v1403950, Lj3g3v1616160, Lj3g3v1666220, Lj3g3v1684640, Lj3g3v1855650, Lj3g3v1955710, Lj3g3v2286520, Lj3g3v2286530, Lj3g3v2414270, Lj3g3v2480950, Lj3g3v2480960, Lj3g3v2515230, Lj3g3v2515240, Lj3g3v2576830,
Lj3g3v2661230, Lj3g3v2693140, Lj3g3v2693430, Lj3g3v2809310, Lj3g3v2926260, Lj3g3v2926330, Lj3g3v3056830, Lj3g3v3376350, Lj3g3v3476800, Lj3g3v3527370, Lj3g3v3755430, Lj3g3v3765500, Lj4g3v0149380, Lj4g3v0254390, Lj4g3v0411580, Lj4g3v0462640, Lj4g3v0524590, Lj4g3v1130570, Lj4g3v1314990, Lj4g3v1329670, Lj4g3v1335240, Lj4g3v1539290, Lj4g3v1560470, Lj4g3v1880610, Lj4g3v1881970,
Lj4g3v1893190, Lj4g3v2093720, Lj4g3v2172780, Lj4g3v2215150, Lj4g3v2265250, Lj4g3v2489550, Lj4g3v2580380, Lj4g3v2628760, Lj4g3v2666360, Lj4g3v2678610, Lj4g3v2728250, Lj4g3v2728260, Lj4g3v2730340, Lj4g3v3014390, Lj4g3v3099310, Lj5g3v0035490, Lj5g3v0085080, Lj5g3v0391460, Lj5g3v0465960, Lj5g3v0465990, Lj5g3v0539970, Lj5g3v0626650, Lj5g3v0670420, Lj5g3v0670580, Lj5g3v0855870,
Lj5g3v0868280, Lj5g3v0868290, Lj5g3v0963090, Lj5g3v1003980, Lj5g3v1015230, Lj5g3v1015240, Lj5g3v1097080, Lj5g3v1117140, Lj5g3v1117310, Lj5g3v1131830, Lj5g3v1176760, Lj5g3v1275060, Lj5g3v1275070, Lj5g3v1427710, Lj5g3v1626860, Lj5g3v1631040, Lj5g3v1939440, Lj5g3v1955590, Lj5g3v1955660, Lj5g3v1955790, Lj5g3v1955840, Lj5g3v2027130, Lj5g3v2044980, Lj5g3v2113500, Lj5g3v2183790,
Lj5g3v2241260, Lj5g3v2258500, Lj5g3v2292630, Lj6g3v0217000, Lj6g3v0574870, Lj6g3v0715590, Lj6g3v0815740, Lj6g3v0819070, Lj6g3v0819080, Lj6g3v0819100, Lj6g3v0961570, Lj6g3v1065890, Lj6g3v1333070, Lj6g3v1463950, Lj6g3v1559330, Lj6g3v1559340, Lj6g3v1675410, Lj6g3v1720570, Lj6g3v1915620, Lj6g3v2044490, Lj6g3v2192070, Lj6g3v2259920

Targets with a motif in a conserved element (925):
Lj1g3v0112700, Lj3g3v0338900, Lj0g3v0353969, Lj0g3v0337519, Lj4g3v0014330, Lj6g3v1333030, Lj5g3v1167370, Lj0g3v0173989, Lj2g3v1509510, Lj0g3v0293009, Lj0g3v0353879, Lj0g3v0292889, Lj3g3v3639640, Lj0g3v0352829, Lj0g3v0320259, Lj1g3v3389010, Lj0g3v0109849, Lj6g3v0484060, Lj6g3v1949690, Lj0g3v0304809, Lj0g3v0343629, Lj0g3v0267869, Lj1g3v1388160, Lj3g3v3527060, Lj1g3v1816600,
Lj4g3v2691910, Lj0g3v0338739, Lj0g3v0335019, Lj1g3v4578560, Lj0g3v0311849, Lj0g3v0225359, Lj0g3v0315279, Lj0g3v0354879, Lj4g3v3115040, Lj0g3v0309329, Lj0g3v0335789, Lj0g3v0301199, Lj2g3v3034060, Lj0g3v0341049.3, Lj0g3v0033709, Lj0g3v0118979, Lj0g3v0319509, Lj5g3v0614620, Lj3g3v3360990, Lj2g3v1509500, Lj3g3v0823580, Lj4g3v3111700, Lj4g3v0473780, Lj1g3v4554560, Lj5g3v0296180,
Lj4g3v0961060, Lj0g3v0066669, Lj2g3v0690230, Lj3g3v2851180, Lj2g3v2925120, Lj0g3v0357939, Lj0g3v0298929, Lj0g3v0339319, Lj1g3v3918090, Lj5g3v0254350, Lj0g3v0342059, Lj0g3v0185709, Lj0g3v0318829, Lj0g3v0342359, Lj2g3v2171700, Lj4g3v0686560, Lj0g3v0303459, Lj0g3v0318879, Lj0g3v0336729, Lj0g3v0164159, Lj0g3v0013879, Lj0g3v0356989, Lj0g3v0338959, Lj0g3v0331579, Lj3g3v0766040,
Lj1g3v1515830, Lj1g3v0705230, Lj0g3v0339859, Lj0g3v0306549, Lj0g3v0317609, Lj0g3v0307799, Lj0g3v0347959, Lj3g3v2340960, Lj1g3v2811580, Lj1g3v3330260, Lj1g3v0265410, Lj1g3v2052990, Lj0g3v0294239, Lj6g3v1333040, Lj0g3v0335359, Lj0g3v0305259, Lj0g3v0060729, Lj6g3v1691200, Lj1g3v3443790, Lj6g3v0597010, Lj0g3v0034479, Lj0g3v0326759, Lj0g3v0280879, Lj0g3v0316779, Lj0g3v0271099,
Lj0g3v0328319, Lj0g3v0312139, Lj6g3v0522780, Lj6g3v1415830, Lj2g3v2002010, Lj0g3v0322509, Lj0g3v0351809, Lj1g3v1527430, Lj2g3v1277530, Lj0g3v0349009, Lj0g3v0332809, Lj0g3v0339509, Lj4g3v0149060, Lj5g3v0106020, Lj3g3v2340930, Lj4g3v0484200, Lj2g3v1647780, Lj4g3v1983350, Lj3g3v0338940, Lj0g3v0345439, Lj0g3v0318559, Lj3g3v0681830, Lj0g3v0330939, Lj4g3v1273690, Lj0g3v0316519,
Lj0g3v0190409, Lj0g3v0357699, Lj0g3v0306079, Lj0g3v0143709, Lj0g3v0359989, Lj2g3v0661550, Lj4g3v3018410, Lj5g3v1875180, Lj4g3v2095020, Lj0g3v0108949, Lj5g3v2179820, Lj0g3v0312009, Lj0g3v0317469, Lj1g3v1527420, Lj6g3v1691050, Lj3g3v0937760, Lj0g3v0319049, Lj0g3v0354769, Lj0g3v0241109, Lj6g3v0434010, Lj2g3v1106450, Lj0g3v0329499, Lj0g3v0268089.2, Lj0g3v0019639, Lj0g3v0304009,
Lj0g3v0314129, Lj0g3v0290469, Lj0g3v0145829, Lj0g3v0337289, Lj0g3v0057559, Lj0g3v0329789, Lj0g3v0307739, Lj3g3v3678800, Lj1g3v2139660, Lj0g3v0349889, Lj5g3v1207810, Lj0g3v0350639, Lj0g3v0285129, Lj0g3v0312089, Lj0g3v0330039, Lj0g3v0268089.3, Lj2g3v1659430, Lj2g3v0358630, Lj0g3v0291029, Lj0g3v0325429, Lj0g3v0295149, Lj0g3v0103399, Lj0g3v0314229, Lj2g3v1659420, Lj0g3v0314719,
Lj0g3v0324929, Lj3g3v0937700, Lj0g3v0304019, Lj0g3v0359239, Lj1g3v2373590, Lj5g3v1875190, Lj4g3v0211250, Lj0g3v0332369, Lj0g3v0331389, Lj0g3v0324989, Lj4g3v3114870, Lj5g3v2246110, Lj4g3v3113530, Lj2g3v3034070, Lj0g3v0357889, Lj4g3v2742910, Lj0g3v0162269, Lj0g3v0358219, Lj2g3v2532280, Lj0g3v0301209, Lj0g3v0292029, Lj0g3v0101029, Lj4g3v1440920, Lj0g3v0326959, Lj0g3v0320529,
Lj4g3v1987820, Lj1g3v4957560, Lj6g3v2258890, Lj1g3v0395830, Lj0g3v0338769, Lj3g3v0718720, Lj0g3v0309259, Lj2g3v3209620, Lj0g3v0283469, Lj3g3v1061480, Lj0g3v0312079, Lj0g3v0289459, Lj0g3v0298999, Lj0g3v0301189, Lj0g3v0312349, Lj1g3v4916320, Lj0g3v0147889, Lj4g3v2539190, Lj0g3v0326029, Lj2g3v2471490, Lj0g3v0285809, Lj0g3v0294629, Lj0g3v0309279, Lj1g3v5060500, Lj0g3v0027039,
Lj3g3v2902980, Lj0g3v0329219, Lj0g3v0326849, Lj3g3v0679240, Lj0g3v0261929, Lj0g3v0078879, Lj4g3v2742920, Lj2g3v0609630, Lj0g3v0290909, Lj0g3v0339669, Lj0g3v0335869, Lj0g3v0335999, Lj4g3v2973670, Lj3g3v2809240, Lj1g3v1787420, Lj0g3v0028879, Lj0g3v0323749, Lj0g3v0270869, Lj3g3v0662800, Lj0g3v0327499, Lj0g3v0313489, Lj0g3v0310379, Lj0g3v0322499, Lj0g3v0349149, Lj0g3v0310919,
Lj2g3v0724280, Lj0g3v0325969, Lj6g3v0000090, Lj4g3v0213440, Lj0g3v0036499, Lj0g3v0347439, Lj0g3v0189389, Lj0g3v0328329, Lj0g3v0309209, Lj1g3v2975980, Lj0g3v0185689, Lj0g3v0311279, Lj4g3v1586960, Lj0g3v0347129, Lj6g3v1968090, Lj2g3v2948510, Lj1g3v0639760, Lj1g3v0051030, Lj0g3v0027019, Lj0g3v0028809, Lj0g3v0227039, Lj2g3v1659410, Lj3g3v2905160, Lj0g3v0353569, Lj0g3v0333489,
Lj0g3v0355829, Lj5g3v1769400, Lj0g3v0292849, Lj1g3v0775750, Lj0g3v0033719, Lj4g3v3113520, Lj0g3v0305099, Lj0g3v0357279, Lj4g3v0866430, Lj5g3v0528870, Lj0g3v0355369, Lj3g3v0420560, Lj0g3v0313119, Lj6g3v0753130, Lj0g3v0028799, Lj0g3v0331679, Lj2g3v2587680, Lj4g3v1983220, Lj0g3v0327809, Lj0g3v0119049, Lj1g3v4668250, Lj0g3v0349419, Lj3g3v3082290, Lj0g3v0341009, Lj0g3v0310129,
Lj3g3v3087290, Lj3g3v1113090, Lj0g3v0356079, Lj0g3v0337529, Lj6g3v0758880, Lj6g3v1138480, Lj0g3v0355719, Lj2g3v1457600, Lj0g3v0352029, Lj0g3v0326699, Lj0g3v0214579, Lj4g3v0213510, Lj4g3v2139380, Lj0g3v0319189, Lj0g3v0222179, Lj0g3v0325539, Lj0g3v0347089, Lj0g3v0240669, Lj0g3v0309719, Lj0g3v0358539, Lj0g3v0353729, Lj3g3v0211950, Lj0g3v0022069, Lj0g3v0118199, Lj0g3v0333739,
Lj5g3v1207940, Lj4g3v2094910, Lj4g3v0336820, Lj4g3v0213390, Lj0g3v0151119, Lj0g3v0347779, Lj1g3v4819910, Lj0g3v0327529, Lj4g3v0213360, Lj0g3v0300219, Lj3g3v3557050, Lj0g3v0332819, Lj0g3v0357509, Lj6g3v2192090, Lj1g3v4340050, Lj5g3v0422430, Lj0g3v0332829, Lj0g3v0322179, Lj3g3v1238820, Lj1g3v3904210, Lj0g3v0290519, Lj0g3v0342329, Lj0g3v0059399, Lj0g3v0339769, Lj1g3v4554570,
Lj0g3v0330199, Lj4g3v2286030, Lj1g3v5034930, Lj2g3v0415210, Lj0g3v0362969, Lj0g3v0299739, Lj3g3v2575570, Lj0g3v0326639, Lj0g3v0317579, Lj0g3v0343939, Lj6g3v2274780, Lj0g3v0312519, Lj4g3v3014660, Lj2g3v0661570, Lj4g3v0473750, Lj1g3v3076180, Lj0g3v0345949, Lj1g3v0395820, Lj0g3v0283479, Lj0g3v0346309, Lj0g3v0008349, Lj0g3v0336549, Ljmitog3v0000120, Lj0g3v0312759, Lj0g3v0130079,
Lj4g3v0585750, Lj4g3v0573940, Lj2g3v3007540, Lj0g3v0301759, Lj0g3v0316509, Lj2g3v0661380, Lj0g3v0333469, Lj0g3v0304769, Lj5g3v1889450, Lj3g3v0462310, Lj6g3v1885540, Lj0g3v0300739, Lj3g3v0663810, Lj0g3v0348079, Lj0g3v0342579, Lj0g3v0340089, Lj0g3v0246769, Lj5g3v0998690, Lj4g3v2139390, Lj0g3v0326769, Lj3g3v3553980, Lj0g3v0028739, Lj2g3v3149220, Lj2g3v2016240, Lj0g3v0301489,
Lj0g3v0214689, Lj0g3v0170179, Lj0g3v0132479, Lj0g3v0297649, Lj1g3v1318140, Lj0g3v0318069, Lj6g3v1904540, Lj5g3v1872980, Lj0g3v0020729, Lj0g3v0353469, Lj0g3v0290889, Lj0g3v0361039, Lj0g3v0108819, Lj0g3v0322359, Lj2g3v2472500, Lj0g3v0302969, Lj6g3v1088810, Lj5g3v1864520, Lj0g3v0047109, Lj0g3v0315489, Lj0g3v0042969, Lj1g3v1596960, Lj0g3v0334809, Lj1g3v1932490, Lj0g3v0300819,
Lj0g3v0340409, Lj0g3v0352719, Lj6g3v1879920, Lj4g3v2020470, Lj0g3v0329409, Lj0g3v0334969, Lj5g3v1533330, Lj0g3v0315259, Lj0g3v0332019, Lj0g3v0134489, Lj0g3v0079999, Lj2g3v1988760, Lj0g3v0353759, Lj1g3v2975970, Lj0g3v0028839, Lj0g3v0024799, Lj0g3v0314219, Lj0g3v0325189, Lj0g3v0343179, Lj1g3v0268510, Lj0g3v0333869, Lj1g3v3592770, Lj0g3v0357799, Lj0g3v0297499, Lj0g3v0335639,
Lj0g3v0271919, Lj0g3v0313099, Lj0g3v0345669, Lj5g3v1949730, Lj0g3v0321099, Lj0g3v0339159, Lj0g3v0129589, Lj0g3v0345419, Lj0g3v0293699, Lj0g3v0132549, Lj0g3v0301799, Lj0g3v0266449, Lj0g3v0353019, Lj0g3v0309229, Lj0g3v0019709, Lj1g3v1651330, Lj0g3v0332199, Lj0g3v0331499, Lj4g3v1881840, Lj0g3v0343189, Lj1g3v0672340, Lj0g3v0101039, Lj0g3v0348429, Lj5g3v0614610, Lj1g3v1318160,
Lj5g3v1207960, Lj0g3v0354589, Lj3g3v3527240, Lj0g3v0348539, Lj0g3v0305169, Lj0g3v0309319, Lj0g3v0319439, Lj0g3v0123969, Lj2g3v0661670, Lj4g3v3114410, Lj0g3v0059409, Lj2g3v0638030, Lj4g3v0473790, Lj1g3v1648780, Lj0g3v0260529, Lj6g3v0842480, Lj0g3v0280989, Lj5g3v1207850, Lj1g3v4916380, Lj0g3v0075399, Lj3g3v1295710, Lj0g3v0189379, Lj2g3v1903410, Lj0g3v0338949, Lj1g3v3932460,
Lj5g3v0473560, Lj0g3v0349669, Lj0g3v0312149, Lj0g3v0307379, Lj0g3v0165709, Lj1g3v4955400, Lj5g3v0724630, Lj0g3v0254829, Lj4g3v2094900, Lj0g3v0310409, Lj0g3v0337199, Lj4g3v0484210, Lj3g3v3639560, Lj0g3v0087739, Lj1g3v4998460, Lj0g3v0311059, Lj0g3v0362159, Lj0g3v0337409, Lj2g3v0690310, Lj3g3v0938180, Lj0g3v0358149, Lj0g3v0304839, Lj4g3v2730320, Lj0g3v0296559, Lj0g3v0333649,
Lj3g3v0275840, Lj0g3v0358159, Lj0g3v0311659, Lj0g3v0244169, Lj3g3v1866040, Lj0g3v0357209, Lj2g3v1877680, Lj3g3v0273620, Lj0g3v0358089, Lj0g3v0325049, Lj0g3v0223199.3, Lj0g3v0115169, Lj1g3v0330940, Lj0g3v0330699, Lj0g3v0291279, Lj5g3v0642730, Lj0g3v0345399, Lj0g3v0272789.2, Lj0g3v0308529, Lj0g3v0309269, Lj0g3v0311429, Lj0g3v0332709, Lj0g3v0293689, Lj0g3v0359289, Lj4g3v2576110,
Lj4g3v0213500, Lj0g3v0363599, Lj1g3v1816610, Lj5g3v1353020, Lj0g3v0328479, Lj0g3v0355819, Lj0g3v0027049, Lj0g3v0358409, Lj0g3v0304499, Lj0g3v0348569, Lj3g3v2734980, Lj0g3v0061189, Lj0g3v0320159, Lj6g3v1088790, Lj0g3v0321079, Lj4g3v3114360, Lj0g3v0290299, Lj0g3v0322009, Lj0g3v0134029, Lj0g3v0153709, Lj0g3v0293939, Lj0g3v0291999, Lj0g3v0291019, Lj0g3v0364129, Lj0g3v0081319,
Lj1g3v3053790, Lj4g3v0109440, Lj0g3v0298609, Lj0g3v0363189, Lj3g3v3085960, Lj0g3v0313419, Lj0g3v0067059, Lj0g3v0331549, Lj1g3v1032210, Lj0g3v0332969, Lj0g3v0290729, Lj0g3v0269609, Lj0g3v0360079, Lj5g3v0106000, Lj0g3v0317149, Lj1g3v0261770, Lj0g3v0329139, Lj0g3v0336089, Lj0g3v0223199.2, Lj1g3v3457460, Lj0g3v0335809, Lj4g3v1970880, Lj0g3v0301839, Lj0g3v0308819, Lj0g3v0347659,
Lj5g3v2060740, Lj0g3v0026939, Lj0g3v0292009, Lj0g3v0328069, Lj6g3v0000100, Lj5g3v0106010, Lj1g3v4714080, Lj0g3v0208029, Lj0g3v0307269, Lj0g3v0308949, Lj0g3v0291049, Lj0g3v0134479, Lj3g3v2736240, Lj0g3v0315209, Lj0g3v0342039, Lj3g3v0681820, Lj0g3v0027029, Lj0g3v0020869, Lj5g3v2291150, Lj0g3v0352759, Lj0g3v0309399, Lj0g3v0323669, Lj0g3v0337129, Lj0g3v0321539, Lj0g3v0313589,
Lj0g3v0334869, Lj0g3v0304829, Lj0g3v0351559, Lj4g3v3095010, Lj0g3v0342929, Lj0g3v0289959, Lj0g3v0326559, Lj0g3v0231089, Lj0g3v0316799, Lj0g3v0342489, Lj2g3v1649200, Lj2g3v1966140, Lj0g3v0259949, Lj3g3v0338910, Lj0g3v0357369, Lj0g3v0328199, Lj0g3v0118999, Lj0g3v0340349, Lj4g3v2742930, Lj3g3v0938040, Lj0g3v0335069, Lj0g3v0158989, Lj0g3v0316279, Lj0g3v0028679, Lj0g3v0340449,
Lj0g3v0141009, Lj1g3v2809420, Lj0g3v0154969, Lj0g3v0314709, Lj0g3v0307199, Lj4g3v0217760, Lj0g3v0058939, Lj1g3v2299650, Lj0g3v0316199, Lj0g3v0351539, Lj4g3v0986760, Lj0g3v0324229, Lj5g3v0105980, Lj0g3v0326119, Lj4g3v2121790, Lj2g3v0690300, Lj1g3v2373600, Lj0g3v0351249, Lj0g3v0331859, Lj0g3v0296959, Lj0g3v0318599, Lj3g3v2987120, Lj0g3v0346459, Lj3g3v1631810, Lj0g3v0351169,
Lj0g3v0302959, Lj2g3v2612000, Lj1g3v4446650, Lj0g3v0042999, Lj3g3v2809890, Lj0g3v0189399, Lj4g3v0484170, Lj0g3v0167389, Lj0g3v0324679, Lj2g3v2339470, Lj6g3v0842470, Lj1g3v3833570, Lj2g3v2089770, Lj0g3v0321799, Lj0g3v0330159, Lj0g3v0346169, Lj3g3v0965920, Lj2g3v0534710, Lj2g3v1647770, Lj0g3v0210339, Lj0g3v0330309, Lj0g3v0139149, Lj3g3v3360970, Lj0g3v0347889, Lj6g3v1318490,
Lj0g3v0024119, Lj5g3v0658330, Lj0g3v0073939, Lj0g3v0306749, Lj2g3v1890950, Lj0g3v0341139, Lj0g3v0328209, Lj0g3v0079849, Lj2g3v0933930, Lj0g3v0306889, Lj0g3v0058489, Lj1g3v2299660, Lj0g3v0306439, Lj4g3v0213420, Lj3g3v0681540, Lj0g3v0290689, Lj5g3v0642690, Lj5g3v2291110, Lj0g3v0329279, Lj0g3v0294639, Lj0g3v0334819, Lj5g3v0642700, Lj4g3v3114060, Lj0g3v0293639, Lj3g3v2995690,
Lj1g3v1134050, Lj0g3v0306049, Lj0g3v0130589, Lj0g3v0297899, Lj0g3v0055379, Lj0g3v0321319, Lj4g3v1881830, Lj0g3v0332769, Lj4g3v2400980, Lj0g3v0306949, Lj0g3v0302249, Lj0g3v0348249, Lj0g3v0290699, Lj3g3v0336720, Lj4g3v3114470, Lj0g3v0189289, Lj1g3v3833830, Lj0g3v0354069, Lj2g3v3224520, Lj4g3v0166430, Lj0g3v0309239, Lj0g3v0312789, Lj1g3v4959940, Lj5g3v0612090, Lj0g3v0301509,
Lj1g3v4864240, Lj6g3v1949680, Lj0g3v0339649, Lj0g3v0346299, Lj5g3v0642740, Lj0g3v0047999, Lj0g3v0347119, Lj0g3v0325549, Lj0g3v0309699, Lj0g3v0305509, Lj0g3v0335879, Lj1g3v3267760, Lj0g3v0077079, Lj0g3v0305319, Lj0g3v0108879, Lj3g3v3006200, Lj0g3v0295439, Lj0g3v0324689, Lj3g3v1378310, Lj0g3v0328429, Lj0g3v0357619, Lj0g3v0340339, Lj5g3v2179810, Lj5g3v1207920, Lj0g3v0055389,
Lj0g3v0315829, Lj0g3v0335079, Lj0g3v0293289, Lj0g3v0355479, Lj0g3v0013779, Lj1g3v3330650, Lj0g3v0307389, Lj2g3v2088420, Lj4g3v2977930, Lj0g3v0358109, Lj2g3v1758490, Lj5g3v2045470, Lj3g3v2809250, Lj0g3v0340929, Lj0g3v0308639, Lj5g3v1207950, Lj3g3v3568280, Lj5g3v1602280, Lj0g3v0294479, Lj0g3v0353309, Lj0g3v0306069, Lj2g3v0473860, Lj0g3v0332779, Lj0g3v0316189, Lj0g3v0329459,
Lj0g3v0033069, Lj0g3v0320349, Lj1g3v5021220, Lj0g3v0309129, Lj0g3v0348549, Lj2g3v0062030, Lj5g3v0616350, Lj4g3v3002720, Lj0g3v0348619, Lj0g3v0354059, Lj4g3v0213480, Lj2g3v2771280, Lj6g3v1318500, Lj6g3v0856580, Lj0g3v0298629, Lj1g3v2139650, Lj3g3v1378320, Lj4g3v0588830, Lj1g3v1585820, Lj0g3v0109049, Lj0g3v0309139, Lj0g3v0319429, Lj3g3v2995680, Lj1g3v3458540, Lj1g3v3330640,
Lj3g3v0105890, Lj3g3v0305850, Lj0g3v0124719, Lj2g3v1929900, Lj0g3v0297319, Ljmitog3v0000300, Lj0g3v0309219, Lj0g3v0177249, Lj0g3v0363299, Lj0g3v0303439, Lj0g3v0134039, Lj0g3v0296999, Lj0g3v0344859, Lj0g3v0305979, Lj2g3v2537560, Lj3g3v3475740, Lj0g3v0338099, Lj3g3v0338920, Lj1g3v4012770, Lj0g3v0358289, Lj6g3v0753090.2, Lj0g3v0134669, Lj0g3v0351569, Lj0g3v0325849, Lj0g3v0353909,
Lj0g3v0189419, Lj5g3v1697850, Lj5g3v0845680, Lj0g3v0328999, Lj0g3v0355509, Lj0g3v0348409, Lj0g3v0335219, Lj1g3v4407580, Lj1g3v0116390, Lj0g3v0352859, Lj0g3v0140019, Lj0g3v0342969, Lj0g3v0346789, Lj0g3v0133039, Lj5g3v2288970, Lj0g3v0337399, Lj0g3v0329149, Lj0g3v0333019, Lj0g3v0323989, Lj4g3v2991210, Lj0g3v0066489, Lj2g3v0593040, Lj0g3v0305889, Lj0g3v0343289, Lj0g3v0131869,
Lj0g3v0351259, Lj0g3v0304399, Lj0g3v0351819, Lj0g3v0328679, Lj0g3v0329129, Lj6g3v2043020, Lj0g3v0330029, Lj0g3v0124129, Lj0g3v0316999, Lj3g3v2906190, Lj1g3v3330570, Lj1g3v1912870, Lj2g3v1768680, Lj4g3v1399880, Lj0g3v0355559, Lj2g3v1550170, Lj0g3v0076059, Lj0g3v0046789, Lj0g3v0306509, Lj0g3v0109839, Lj1g3v1787430, Lj0g3v0291479, Lj0g3v0360539, Lj0g3v0306059, Lj0g3v0327819,
Lj0g3v0096119, Lj0g3v0312129, Lj0g3v0319239, Lj0g3v0214569, Lj0g3v0325039, Lj0g3v0306759, Lj2g3v0345020, Lj0g3v0337119, Lj0g3v0205029, Lj2g3v0344990, Lj3g3v0823570, Lj0g3v0322449, Lj0g3v0325379, Lj1g3v3330620, Lj0g3v0331849, Lj0g3v0330129, Lj0g3v0317919, Lj0g3v0073919, Lj0g3v0294259, Lj0g3v0346279, Lj0g3v0219909, Lj6g3v0753160, Lj2g3v0609640, Lj0g3v0361929, Lj0g3v0153229
